Organism: Methylobacterium oryzae CBMB20. Proteins placed by automatic annotation (unreviewed entries).

Member: magnesium-protoporphyrin IX monomethyl ester (oxidative) cyclase (EC 1.14.13.81). Genes: acsF (MOC_2242, A0A089NRI4)
  Mg-protoporphyrin IX 13-monomethyl ester + 3 NADPH + 3 O2 + 2 H(+) = 3,8-divinyl protochlorophyllide a + 3 NADP(+) + 5 H2O [RHEA:33235]
Member: 3,8-divinyl protochlorophyllide a 8-vinyl-reductase (NADPH) (EC 1.3.1.75). Genes: MOC_4712 (A0A089NYK3)
  protochlorophyllide a + NADP(+) = 3,8-divinyl protochlorophyllide a + NADPH + H(+) [RHEA:48884]

Pathway: chlorophyll biosynthesis (porphyrin-containing compound metabolism) in Methylobacterium oryzae CBMB20.
